Protoheme biosynthesis in Streptomyces cyaneochromogenes

Class: Porphyrin-containing compound metabolism. Proteins placed by automatic annotation (unreviewed entries).

Member: coproporphyrinogen III oxidase (coproporphyrin-forming) (EC 1.3.3.15). Genes: hemG (EJ357_35720, A0A3Q9EXQ6)
  coproporphyrinogen III + 3 O2 = coproporphyrin III + 3 H2O2 [RHEA:43436]
Member: coproporphyrin ferrochelatase (EC 4.99.1.9). Genes: cpfC (EJ357_34460, A0A3Q9EWQ9)
  Fe-coproporphyrin III + 2 H(+) = coproporphyrin III + Fe(2+) [RHEA:49572]
